# Pentose and glucuronate interconversions - Abrus precatorius (Indian licorice)
KEGG pathway aprc00040
Organism: Abrus precatorius (Indian licorice) (Eukaryotes > Plants > Eudicots > Pea family)
The steps and any description are KEGG's general ones. This genome's genes are matched to them by orthology.
Class: Metabolism > Carbohydrate metabolism

Pectin degradation (module M00081, complete in this genome):
(1) Pectin => Pectate. Pectin + n H2O <=> n Methanol + Pectate (R02362, EC 3.1.1.11). Catalysed by pectinesterase: 113846860, 113847415, 113847947, 113847996, 113848266, 113848308, 113849174, 113849583, 113849584, 113849586, 113849587, 113849588, 113849894, 113850088, 113852257, 113852258, 113852346, 113854273, 113854906, 113855773, 113856047, 113858263, 113860658, 113861110, 113861112, 113861641, 113863187, 113863739, 113863756, 113863757, 113863828, 113865586, 113866138, 113867953, 113867983, 113868535, 113869010, 113869337, 113869341, 113869608, 113869723, 113870970, 113871608, 113871609, 113872463, 113873693, 113873762, 113873763, 113873788, 113874591, 113874680.
(2) Pectate => Digalacturonate. Pectate + H2O <=> Digalacturonate + Pectate (R02360, EC 3.2.1.15). Catalysed by polygalacturonase: 113846856, 113848019, 113850620, 113850621, 113850625, 113850632, 113851324, 113851325, 113853173, 113855621, 113856032, 113859804, 113863368, 113866065, 113866087, 113867960, 113868014, 113873432.
(3) Digalacturonate => D-Galacturonate. Digalacturonate + H2O <=> 2 D-Galacturonate (R07413, EC 3.2.1.67). Catalysed by galacturan 1,4-alpha-galacturonidase: 113848224, 113848279, 113848287, 113848295, 113851099, 113852256, 113870435, 113873808, 113874408, 113874409, 113874681.

UDP-GlcA biosynthesis, myo-inositol => GlcA => UDP-GlcA (module M00994, complete in this genome):
(1) myo-Inositol => D-Glucuronate. myo-Inositol + Oxygen <=> D-Glucuronate + H2O (R01184, EC 1.13.99.1). Catalysed by inositol oxygenase: 113849014, 113854167, 113855772.
(2) D-Glucuronate <=> D-Glucuronate 1-phosphate. ATP + D-Glucuronate <=> ADP + D-Glucuronate 1-phosphate (R01476, EC 2.7.1.43). Catalysed by glucuronokinase: 113866512.
(3) D-Glucuronate 1-phosphate <=> UDP-glucuronate. UTP + D-Glucuronate 1-phosphate <=> Diphosphate + UDP-glucuronate (R01381, EC 2.7.7.64). Catalysed by UDP-sugar pyrophosphorylase: 113869536.

Further reactions:
- UDP-glucose <=> UDP-glucuronate. UDP-glucose + H2O + 2 NAD+ <=> UDP-glucuronate + 2 NADH + 2 H+ (R00286, EC 1.1.1.22). Catalysed by UDPglucose 6-dehydrogenase: 113846650, 113858243, 113862721, 113867089, 113868600.
- D-Glucuronate <=> L-Gulonate. L-Gulonate + NADP+ <=> D-Glucuronate + NADPH + H+ (R01481, EC 1.1.1.2). Catalysed by alcohol dehydrogenase (NADP+): 113849306, 113849389, 113860153, 113862633, 113862958, 113863816.
- Xylitol <=> D-Xylulose. Xylitol + NAD+ <=> D-Xylulose + NADH + H+ (R01896, EC 1.1.1.14). Catalysed by L-iditol 2-dehydrogenase: 113867217.
- D-Xylulose <=> D-Xylulose 5-phosphate. ATP + D-Xylulose <=> ADP + D-Xylulose 5-phosphate (R01639, EC 2.7.1.17). Catalysed by xylulokinase: 113865376.
- D-Glucose 1-phosphate => UDP-glucose. UTP + D-Glucose 1-phosphate <=> Diphosphate + UDP-glucose (R00289, EC 2.7.7.64, 2.7.7.9). Catalysed by UTP--glucose-1-phosphate uridylyltransferase: 113845858, 113849493, 113864693; UDP-sugar pyrophosphorylase: 113869536.
- D-Xylose <=> D-Xylulose (R01432, EC 5.3.1.5). Catalysed by xylose isomerase: 113845813.
- Pectate => D-Galacturonate. Pectate + H2O <=> D-Galacturonate + Pectate (R01982, EC 3.2.1.15, 3.2.1.67). Catalysed by polygalacturonase: 113846856, 113848019, 113850620, 113850621, 113850625, 113850632, 113851324, 113851325, 113853173, 113855621, 113856032, 113859804, 113863368, 113866065, 113866087, 113867960, 113868014, 113873432; galacturan 1,4-alpha-galacturonidase: 113848224, 113848279, 113848287, 113848295, 113851099, 113852256, 113870435, 113873808, 113874408, 113874409, 113874681.
- Pectate => 4-(4-Deoxy-alpha-D-gluc-4-enuronosyl)-D-galacturonate. Pectate <=> 4-(4-Deoxy-alpha-D-gluc-4-enuronosyl)-D-galacturonate + Pectate (R02361, EC 4.2.2.2). Catalysed by pectate lyase: 113846398, 113847933, 113849123, 113849675, 113849813, 113850404, 113859333, 113859630, 113860828, 113862014, 113863077, 113864785, 113867467, 113867742, 113869336, 113869892, 113870846, 113871361, 113872290, 113872422, 113872824.
- D-Ribulose 5-phosphate <=> D-Xylulose 5-phosphate (R01529, EC 5.1.3.1). Catalysed by ribulose-phosphate 3-epimerase: 113858585, 113863218, 113874895.
- D-Ribulose <=> D-Ribulose 5-phosphate. ATP + D-Ribulose <=> ADP + D-Ribulose 5-phosphate (R01526, EC 2.7.1.47). Catalysed by D-ribulokinase: 113845988; D-ribulokinase: 113865167.

Modules complete in this genome:
- Pectin degradation (M00081)
- UDP-GlcA biosynthesis, myo-inositol => GlcA => UDP-GlcA (M00994)
